L-valine degradation I

Organism: Cucumis sativus
Source: CucumberCyc enzyme list, placed on PMN pathways by enzyme name (computationally predicted pathway/genome database)

Identifier: VALDEG-PWY
Pathway class: L-valine Degradation
Linked pathways: 3-methyl-2-oxobutanoate -> phosphopantothenate biosynthesis I
Evidence in the reference record: computational

Summary (from the reference record of this pathway):
In plants the branched-chain amino acids, leucine, isoleucine and valine, can be broken down. The end products of the catabolic pathways, acetyl-CoA, propionyl-CoA and acetoacetate, enter the TCA cycle to generate energy. The branched-chain amino acids promote their own degradations, but only during seed germination, senescence, or under sugar starvation. It suggests the degradation pathways provide alternative carbon sources for the plant during severe conditions. In addition, the branched-chain amino acids and their derived alpha-keto acids are cytotoxic. Thus the degradation pathways may be an important detoxification mechanism to prevent their build-up. Degradation of the three branched-chain amino acids shares the same enzymes for the initial steps. All the Arabidopsis enzymes for leucine degradation have been detected in mitochondria[PMID 14764908], suggesting a mitochondrial location of the pathway. A few later step enzymes for isoleucine and valine degradation were not detected in this organelle. Rather, they were found in peroxisomes. It is possible that the degradation of isoleucine and valine spans mitochondria and peroxisomes in Arabidopsis[PMID 14764908]. In some other plants including mung bean and sunflower, isolated peroxisomes can convert labeled branched-chain amino acids to propionyl- and acetyl-CoAs. It indicates peroxisomes could be the sole location of branched-chain amino acid degradation pathways in certain species[PMID 16666252, 16667190].

Steps:
1. L-valine + 2-oxoglutarate <=> L-glutamate + 3-methyl-2-oxobutanoate (EC 2.6.1.42; BRANCHED-CHAINAMINOTRANSFERVAL-RXN)
   no enzyme is linked to this step in the database
2. 3-methyl-2-oxobutanoate + coenzyme A + NAD+ => isobutanoyl-CoA + CO2 + NADH (EC 1.2.1.25; 1.2.1.25-RXN)
   no enzyme is linked to this step in the database
3. isobutanoyl-CoA + an oxidized electron-transfer flavoprotein + H+ => methylacrylyl-CoA + a reduced electron-transfer flavoprotein (EC 1.3.8.5; MEPROPCOA-FAD-RXN)
   no enzyme is linked to this step in the database
4. methylacrylyl-CoA + H2O => (S)-3-hydroxy-isobutanoyl-CoA (EC 4.2.1.17; METHYLACYLYLCOA-HYDROXY-RXN)
   no enzyme is linked to this step in the database
5. (S)-3-hydroxy-isobutanoyl-CoA + H2O => (S)-3-hydroxy-isobutanoate + H+ + coenzyme A (EC 3.1.2.4; 3-HYDROXYISOBUTYRYL-COA-HYDROLASE-RXN)
   enzyme: 3-hydroxyisobutyryl-CoA hydrolase, encoded by Cucsa.116240, Cucsa.058850, Cucsa.355770, Cucsa.257210, Cucsa.271510
6. (S)-3-hydroxy-isobutanoate + NAD+ => H+ + NADH + (S)-methylmalonate-semialdehyde (EC 1.1.1.31; 3-HYDROXYISOBUTYRATE-DEHYDROGENASE-RXN)
   enzyme: 3-hydroxyisobutyrate dehydrogenase, encoded by Cucsa.167070
7. (S)-methylmalonate-semialdehyde + coenzyme A + NAD+ + H2O => propanoyl-CoA + hydrogen carbonate + NADH + H+ (EC 1.2.1.27; RXN-11213)
   enzyme: methylmalonate-semialdehyde dehydrogenase, encoded by Cucsa.218460, Cucsa.103870
8. L-glutamate + (S)-methylmalonate-semialdehyde <=> 2-oxoglutarate + (S)-3-amino-2-methylpropanoate (EC 2.6.1.22; 2.6.1.22-RXN)
   no enzyme is linked to this step in the database
   follows step 6

Genes (8): Cucsa.116240, Cucsa.058850, Cucsa.355770, Cucsa.257210, Cucsa.271510, Cucsa.167070, Cucsa.218460, Cucsa.103870
